Organism: Rattus norvegicus (translated from human by orthology)
Evidence: text mining, prediction, high-throughput screens or automatic expansion of pathway diagrams; not curated as such by hand

Text-mined or predicted regulation:
- Transcription factors without a cited paper, each regulates transcription of [this gene product]: A0A8I5ZMQ8 [HOCOMOCO, PAZAR, DoRothEA confidence C]; Hnf4a, Tfap2c [PAZAR, DoRothEA confidence D]

Target: Tomm20l
Identifier: A0A0G2JU30